Type X secretion system in Eleftheria terrae P9846-PB

Genome GCF_030419005.1 (Betaproteobacteria); 1 of 6 orthologous groups present.

- ChiX, Type X secretion system peptidoglycan hydrolase component ChiX (COG6078): N7L95_RS23820 (WP_301257721.1, 277 aa)
Not found in this genome: ChiW (COG6077), ChiY (COG6079), ChiZ (COG6080), LydA (COG6081), ZliS (COG3926)
